Heme O biosynthesis in Dyella telluris

Class: Porphyrin-containing compound metabolism. Proteins placed by automatic annotation (unreviewed entries).

Sub-pathway: heme O from protoheme
Step 1 of 1: heme o synthase (EC 2.5.1.141). Genes: cyoE (H8F01_11870, A0A7G8PZ81)
  heme b + (2E,6E)-farnesyl diphosphate + H2O = Fe(II)-heme o + diphosphate [RHEA:28070]
